# Protein translocation > peroxisome > importomer translocation system > cargo-receptor docking complex > component Pex14

Organism: Erigeron canadensis
Source: MapMan bin assignment (PLAZA 5.0)

Genes assigned to this bin (1):
- ECA232G3264

Identifier: 23.4.1.2.2
Parent bin: Protein translocation > peroxisome > importomer translocation system > cargo-receptor docking complex
